A KEGG organism pathway
Organism: Asparagus officinalis (garden asparagus) (Eukaryotes > Plants > Monocots > Asparagus family)
The steps and any description are KEGG's general ones. This genome's genes are matched to them by orthology.
Only part of this genome's gene assignments is listed here.

Genes
109827884: guanine nucleotide-binding protein subunit beta-like isoform X1 [K04536]

This pathway is Neuroactive ligand signaling - Asparagus officinalis (garden asparagus).
KEGG pathway aof04082
Class: Environmental Information Processing > Signaling molecules and interaction
